Polypeptide chain elongation in Allosaccharopolyspora coralli

Class: Protein biosynthesis. Proteins placed by automatic annotation (unreviewed entries).

Other members. Genes: efp (GIY23_09185, A0A5Q3QDU3)
